Phospholipid metabolism in Cohnella abietis

Class: Lipid metabolism. Proteins placed by automatic annotation (unreviewed entries).

Member: acyl phosphate:glycerol-3-phosphate acyltransferase (EC 2.3.1.275). Genes: plsY2 (KCTCHS21_25810, A0A3T1D4Z3)
  an acyl phosphate + sn-glycerol 3-phosphate = a 1-acyl-sn-glycero-3-phosphate + phosphate [RHEA:34075]
Member: phosphate acyltransferase (EC 2.3.1.274). Genes: plsX (KCTCHS21_38830, A0A3T1D8T6)
  a fatty acyl-[ACP] + phosphate = an acyl phosphate + holo-[ACP] [RHEA:42292]
